AGORA2 Parabacteroides distasonis ERR1022415: Respiration
Organism: Parabacteroides distasonis ERR1022415
10 reactions and 5 genes.
Reactions are grouped by the subsystem they have in other AGORA2 strains.

1. ATP synthase (four protons for one ATP), periplasmatic (ATPS4pp)
   ADP [cytoplasm] + 4 H+ [periplasm] + phosphate [cytoplasm] => ATP [cytoplasm] + H2O [cytoplasm] + 3 H+ [cytoplasm]

2. cytochrome oxidase bd (ubiquinol-8: 2 protons), periplasmatic (CYTBDpp)
   2 H+ [cytoplasm] + 0.5 O2 [cytoplasm] + Ubiquinol-8 [cytoplasm] => H2O [cytoplasm] + 2 H+ [periplasm] + Ubiquinone-8 [cytoplasm]

3. hydrogenase (ubiquinone-8: 2 protons), periplasmatic (HYD1pp)
   Hydrogen [cytoplasm] + 2 H+ [cytoplasm] + Ubiquinone-8 [cytoplasm] => 2 H+ [periplasm] + Ubiquinol-8 [cytoplasm]

4. Hydrogenase (Demethylmenaquinone-8: 2 protons) (HYD3), EC 1.12.99.6
   2-Demethylmenaquinone 8 + Hydrogen => 2-Demethylmenaquinol 8  (cytoplasm)
   Genes: ERR1022415.contigs.RAST.CDS.4077 and ERR1022415.contigs.RAST.CDS.4078

5. NADH dehydrogenase (ubiquinone-8 ) (NADH5), EC 1.6.5.3
   H+ + NADH + Ubiquinone-8 => NAD+ + Ubiquinol-8  (cytoplasm)
   Genes: ERR1022415.contigs.RAST.CDS.3040

6. NADH dehydrogenase (demethylmenaquinone-8 & 0 protons) (NADH9), EC 1.6.5.3
   2-Demethylmenaquinone 8 + H+ + NADH => 2-Demethylmenaquinol 8 + NAD+  (cytoplasm)
   Genes: ERR1022415.contigs.RAST.CDS.3040

7. Cytochrome c nitrite reductase (NTRIR5), EC 1.7.2.2
   6 Ferricytochrome c + 2 H2O + Ammonium <=> 6 Ferrocytochrome C + 8 H+ + Nitrite  (cytoplasm)
   Genes: ERR1022415.contigs.RAST.CDS.3098 or ERR1022415.contigs.RAST.CDS.1944

8. cytochrome oxidase bd (menaquinol-8: 2 protons), periplasmatic (CYTBD2pp)
   2 H+ [cytoplasm] + Menaquinol 8 [cytoplasm] + 0.5 O2 [cytoplasm] => H2O [cytoplasm] + 2 H+ [periplasm] + Menaquinone 8 [cytoplasm]

9. Hydrogenase (menaquinone8: 2 protons), periplasmatic (HYD2pp)
   Hydrogen [cytoplasm] + 2 H+ [cytoplasm] + Menaquinone 8 [cytoplasm] => 2 H+ [periplasm] + Menaquinol 8 [cytoplasm]

10. NADH dehydrogenase (menaquinone-8 & 0 protons) (NADH10), EC 1.6.5.3
   H+ + Menaquinone 8 + NADH => Menaquinol 8 + NAD+  (cytoplasm)
   Genes: ERR1022415.contigs.RAST.CDS.3040

Genes: ERR1022415.contigs.RAST.CDS.4077, ERR1022415.contigs.RAST.CDS.4078, ERR1022415.contigs.RAST.CDS.3040, ERR1022415.contigs.RAST.CDS.3098, ERR1022415.contigs.RAST.CDS.1944